Organism: Utricularia gibba
Source: MapMan bin assignment (PLAZA 5.0)

Component MAC5 (1):
unitig_747.g21268

Component Bud13 (1):
unitig_21.g20505

Component Prp17 (1):
unitig_26.g10342

Component SKIP/MAC6 (1):
unitig_748.g6993

Component MAC7 (1):
unitig_21.g20277

Component ISY1/MAC8 (1):
unitig_699.g19713

Component SYF1/MAC9 (1):
unitig_578.g16698

Component CRN/MAC10 (1):
unitig_32.g11580

Component SYF2 (1):
unitig_578.g16751

Component MOS2 (1):
unitig_748.g8160

Component Bud31 (1):
unitig_8.g4963

MapMan bin: RNA processing > pre-mRNA splicing > spliceosome-associated non-snRNP MOS4-associated complex (MAC) > associated components
Identifier: 16.2.5.2
Parent bin: RNA processing > pre-mRNA splicing > spliceosome-associated non-snRNP MOS4-associated complex (MAC)
Child terms with annotated genes: RNA processing > pre-mRNA splicing > spliceosome-associated non-snRNP MOS4-associated complex (MAC) > associated components > component MAC5 (1); RNA processing > pre-mRNA splicing > spliceosome-associated non-snRNP MOS4-associated complex (MAC) > associated components > component Bud13 (1); RNA processing > pre-mRNA splicing > spliceosome-associated non-snRNP MOS4-associated complex (MAC) > associated components > component Prp17 (1); RNA processing > pre-mRNA splicing > spliceosome-associated non-snRNP MOS4-associated complex (MAC) > associated components > component SKIP/MAC6 (1); RNA processing > pre-mRNA splicing > spliceosome-associated non-snRNP MOS4-associated complex (MAC) > associated components > component MAC7 (1); RNA processing > pre-mRNA splicing > spliceosome-associated non-snRNP MOS4-associated complex (MAC) > associated components > component ISY1/MAC8 (1); RNA processing > pre-mRNA splicing > spliceosome-associated non-snRNP MOS4-associated complex (MAC) > associated components > component SYF1/MAC9 (1); RNA processing > pre-mRNA splicing > spliceosome-associated non-snRNP MOS4-associated complex (MAC) > associated components > component CRN/MAC10 (1); RNA processing > pre-mRNA splicing > spliceosome-associated non-snRNP MOS4-associated complex (MAC) > associated components > component SYF2 (1); RNA processing > pre-mRNA splicing > spliceosome-associated non-snRNP MOS4-associated complex (MAC) > associated components > component MOS2 (1); RNA processing > pre-mRNA splicing > spliceosome-associated non-snRNP MOS4-associated complex (MAC) > associated components > component Bud31 (1)
